Lipid metabolism > lipid degradation > fatty acid degradation > glyoxylate cycle > citrate synthase
Schrenkiella parvula, MapMan bin assignment (PLAZA 5.0)

Identifier: 5.7.3.6.1
Parent bin: Lipid metabolism > lipid degradation > fatty acid degradation > glyoxylate cycle

Genes assigned to this bin (4):
Sp4g24910 Sp5g04090 Sp5g04100 Sp5g04110
